Photobacterium_phosphoreum_S49_bc44_testmultiplegenomes (TheMEMOLab/SalmonMicrobialGenomeAtlas_SMGA): Purine catabolism
Organism: Photobacterium phosphoreum
11 reactions and 19 genes.

1. Adenosine Deaminase, EC 3.5.4.4
   Adenosine + H2O + H+ → Inosine + Ammonium  (cytosol)
   Genes: Photobacterium_phosphoreum_S49_bc44__testmultiplegenomes.RAST.CDS.1780

2. Purine-Nucleoside Phosphorylase (Inosine), EC 2.4.2.1, 2.4.2.15
   Inosine + phosphate ⇌ Hypoxanthine + alpha-D-Ribose 1-phosphate  (cytosol)
   Genes: Photobacterium_phosphoreum_S49_bc44__testmultiplegenomes.RAST.CDS.1336 or Photobacterium_phosphoreum_S49_bc44__testmultiplegenomes.RAST.CDS.2840 or Photobacterium_phosphoreum_S49_bc44__testmultiplegenomes.RAST.CDS.2579 or Photobacterium_phosphoreum_S49_bc44__testmultiplegenomes.RAST.CDS.4253

3. Purine-Nucleoside Phosphorylase (Deoxyinosine), EC 2.4.2.1, 2.4.2.4
   Deoxyinosine + phosphate ⇌ 2-Deoxy-D-ribose 1-phosphate + Hypoxanthine  (cytosol)
   Genes: Photobacterium_phosphoreum_S49_bc44__testmultiplegenomes.RAST.CDS.1336 or Photobacterium_phosphoreum_S49_bc44__testmultiplegenomes.RAST.CDS.2840 or Photobacterium_phosphoreum_S49_bc44__testmultiplegenomes.RAST.CDS.4253 or Photobacterium_phosphoreum_S49_bc44__testmultiplegenomes.RAST.CDS.2579

4. Purine-Nucleoside Phosphorylase (Deoxyadenosine), EC 2.4.2.1
   2-deoxyadenosine + phosphate ⇌ 2-Deoxy-D-ribose 1-phosphate + Adenine  (cytosol)
   Genes: Photobacterium_phosphoreum_S49_bc44__testmultiplegenomes.RAST.CDS.2840 or Photobacterium_phosphoreum_S49_bc44__testmultiplegenomes.RAST.CDS.4253 or Photobacterium_phosphoreum_S49_bc44__testmultiplegenomes.RAST.CDS.2579 or Photobacterium_phosphoreum_S49_bc44__testmultiplegenomes.RAST.CDS.1336

5. Purine-Nucleoside Phosphorylase (Deoxyguanosine), EC 2.4.2.1, 2.4.2.4
   Deoxyguanosine + phosphate ⇌ 2-Deoxy-D-ribose 1-phosphate + Guanine  (cytosol)
   Genes: Photobacterium_phosphoreum_S49_bc44__testmultiplegenomes.RAST.CDS.2579 or Photobacterium_phosphoreum_S49_bc44__testmultiplegenomes.RAST.CDS.4253 or Photobacterium_phosphoreum_S49_bc44__testmultiplegenomes.RAST.CDS.2840 or Photobacterium_phosphoreum_S49_bc44__testmultiplegenomes.RAST.CDS.1336

6. Guanine Deaminase, EC 3.5.4.3
   Guanine + H2O + H+ → Ammonium + Xanthine  (cytosol)
   Genes: Photobacterium_phosphoreum_S49_bc44__testmultiplegenomes.RAST.CDS.4132

7. xanthine phosphoribosyltransferase, EC 2.4.2.22, 2.4.2.8
   5-Phospho-alpha-D-ribose 1-diphosphate + Xanthine → Diphosphate + Xanthosine 5-phosphate  (cytosol)
   Genes: Photobacterium_phosphoreum_S49_bc44__testmultiplegenomes.RAST.CDS.1151

8. Purine-Nucleoside Phosphorylase (Guanosine), EC 2.4.2.1, 2.4.2.15
   Guanosine + phosphate ⇌ Guanine + alpha-D-Ribose 1-phosphate  (cytosol)
   Genes: Photobacterium_phosphoreum_S49_bc44__testmultiplegenomes.RAST.CDS.2840 or Photobacterium_phosphoreum_S49_bc44__testmultiplegenomes.RAST.CDS.2579 or Photobacterium_phosphoreum_S49_bc44__testmultiplegenomes.RAST.CDS.4253 or Photobacterium_phosphoreum_S49_bc44__testmultiplegenomes.RAST.CDS.1336

9. Ap5A hydrolase, EC 3.6.1.61
   P1,P5-Bis(5-adenosyl) pentaphosphate + H2O → ADP + ATP + 2 H+  (cytosol)
   Genes: Photobacterium_phosphoreum_S49_bc44__testmultiplegenomes.RAST.CDS.1571

10. 5-Nucleotidase (IMP), EC 3.1.3.5, 3.1.3.99
   H2O + IMP → Inosine + phosphate  (cytosol)
   Genes: Photobacterium_phosphoreum_S49_bc44__testmultiplegenomes.RAST.CDS.2479 or (Photobacterium_phosphoreum_S49_bc44__testmultiplegenomes.RAST.CDS.3026 or Photobacterium_phosphoreum_S49_bc44__testmultiplegenomes.RAST.CDS.4310 or Photobacterium_phosphoreum_S49_bc44__testmultiplegenomes.RAST.CDS.2697 or Photobacterium_phosphoreum_S49_bc44__testmultiplegenomes.RAST.CDS.3027 or Photobacterium_phosphoreum_S49_bc44__testmultiplegenomes.RAST.CDS.4735 or Photobacterium_phosphoreum_S49_bc44__testmultiplegenomes.RAST.CDS.4311 or Photobacterium_phosphoreum_S49_bc44__testmultiplegenomes.RAST.CDS.2696) or (Photobacterium_phosphoreum_S49_bc44__testmultiplegenomes.RAST.CDS.1261 or Photobacterium_phosphoreum_S49_bc44__testmultiplegenomes.RAST.CDS.2479 or Photobacterium_phosphoreum_S49_bc44__testmultiplegenomes.RAST.CDS.1974)

11. Guanosine 5-Triphosphate Pyrophosphohydrolase
   GTP + H2O → GMP + H+ + Diphosphate  (cytosol)
   Genes: Photobacterium_phosphoreum_S49_bc44__testmultiplegenomes.RAST.CDS.2472

Genes: Photobacterium_phosphoreum_S49_bc44__testmultiplegenomes.RAST.CDS.1780, Photobacterium_phosphoreum_S49_bc44__testmultiplegenomes.RAST.CDS.1571, Photobacterium_phosphoreum_S49_bc44__testmultiplegenomes.RAST.CDS.4132, Photobacterium_phosphoreum_S49_bc44__testmultiplegenomes.RAST.CDS.2479, Photobacterium_phosphoreum_S49_bc44__testmultiplegenomes.RAST.CDS.3026, Photobacterium_phosphoreum_S49_bc44__testmultiplegenomes.RAST.CDS.4310, Photobacterium_phosphoreum_S49_bc44__testmultiplegenomes.RAST.CDS.2697, Photobacterium_phosphoreum_S49_bc44__testmultiplegenomes.RAST.CDS.3027, Photobacterium_phosphoreum_S49_bc44__testmultiplegenomes.RAST.CDS.4735, Photobacterium_phosphoreum_S49_bc44__testmultiplegenomes.RAST.CDS.4311, Photobacterium_phosphoreum_S49_bc44__testmultiplegenomes.RAST.CDS.2696, Photobacterium_phosphoreum_S49_bc44__testmultiplegenomes.RAST.CDS.1261, Photobacterium_phosphoreum_S49_bc44__testmultiplegenomes.RAST.CDS.1974, Photobacterium_phosphoreum_S49_bc44__testmultiplegenomes.RAST.CDS.2840, Photobacterium_phosphoreum_S49_bc44__testmultiplegenomes.RAST.CDS.4253, Photobacterium_phosphoreum_S49_bc44__testmultiplegenomes.RAST.CDS.2579, Photobacterium_phosphoreum_S49_bc44__testmultiplegenomes.RAST.CDS.1336, Photobacterium_phosphoreum_S49_bc44__testmultiplegenomes.RAST.CDS.1151, Photobacterium_phosphoreum_S49_bc44__testmultiplegenomes.RAST.CDS.2472